A KEGG organism pathway
Organism: Bacillus carboniphilus (Prokaryotes > Bacteria > Bacilli > Bacillus)
Projected from a reference pathway through KEGG orthologs, so not all of it need apply to this organism.

Reactions
- N-Acylsphingosine => Sphingosine. N-Acylsphingosine + H2O <=> Fatty acid + Sphingosine (R01494, EC 3.5.1.23). Catalysed by neutral ceramidase: LC087_01915.
- Dihydroceramide => Sphinganine. Dihydroceramide + H2O <=> Fatty acid + Sphinganine (R06518, EC 3.5.1.23). Catalysed by neutral ceramidase: LC087_01915.
- Phytoceramide => Phytosphingosine. Phytoceramide + H2O <=> Fatty acid + Phytosphingosine (R06528, EC 3.5.1.23). Catalysed by neutral ceramidase: LC087_01915.
- Sphingomyelin => N-Acylsphingosine. Sphingomyelin + H2O <=> N-Acylsphingosine + Choline phosphate (R02541, EC 3.1.4.12). Catalysed by sphingomyelin phosphodiesterase: sph (LC087_11565).
- Glucosylceramide => N-Acylsphingosine. Glucosylceramide + H2O <=> D-Glucose + N-Acylsphingosine (R01498, EC 3.2.1.45). Catalysed by glucosylceramidase: LC087_07410.
- D-Glucosylsphingosine => Sphingosine. D-Glucosylsphingosine + H2O <=> D-Glucose + Sphingosine (R13178, EC 3.2.1.45). Catalysed by glucosylceramidase: LC087_07410.

Name of this pathway: Sphingolipid metabolism - Bacillus carboniphilus
KEGG pathway bcao00600
Class: Metabolism > Lipid metabolism
